# D-Amino acid metabolism - Myxococcus faecalis
KEGG pathway mfae00470
Organism: Myxococcus faecalis (Prokaryotes > Bacteria > Myxococcota > Myxococcus)
Derived from the reference map by orthology, which does not show that the pathway is active here.
Only part of this genome's gene assignments is listed here.
Class: Metabolism > Metabolism of other amino acids

Reactions:
Hydroxyproline <=> cis-4-Hydroxy-D-proline (R03296, EC 5.1.1.8). Catalysed by 4-hydroxyproline epimerase: VZP55_06585.
cis-4-Hydroxy-D-proline => 1-Pyrroline-4-hydroxy-2-carboxylate. cis-4-Hydroxy-D-proline + Acceptor <=> 1-Pyrroline-4-hydroxy-2-carboxylate + Reduced acceptor (R11428, EC 1.5.99.-). Catalysed by D-hydroxyproline dehydrogenase subunit beta: VZP55_06580.
L-Alanine <=> D-Alanine (R00401, EC 5.1.1.1). Catalysed by alanine racemase: alr (VZP55_12990).
D-Glutamate => UDP-N-acetylmuramoyl-L-alanyl-D-glutamate. ATP + UDP-N-acetylmuramoyl-L-alanine + D-Glutamate <=> ADP + Orthophosphate + UDP-N-acetylmuramoyl-L-alanyl-D-glutamate (R02783, EC 6.3.2.9). Catalysed by UDP-N-acetylmuramoylalanine--D-glutamate ligase: murD (VZP55_21540).
D-Glutamate => N-Acetyl-D-glutamate. D-Glutamate + Acetyl-CoA <=> N-Acetyl-D-glutamate + CoA (R13096, EC 2.3.1.-). Catalysed by D-glutamate N-acetyltransferase: dgcN (VZP55_23895).
N-Acetyl-D-glutamate <=> N-Acetyl-L-glutamate (R13097, EC 5.1.1.25). Catalysed by L-Ala-D/L-Glu epimerase / N-acetyl-D-glutamate racemase: dgcA (VZP55_23890).
L-Glutamate <=> D-Glutamate (R00260, EC 5.1.1.3). Catalysed by glutamate racemase: murI (VZP55_20780).
LL-2,6-Diaminoheptanedioate <=> meso-2,6-Diaminoheptanedioate (R02735, EC 5.1.1.7). Catalysed by diaminopimelate epimerase: dapF (VZP55_24285).
